Terpenoid biosynthesis in Coniochaeta pulveracea

Class: Secondary metabolite biosynthesis. Proteins placed by automatic annotation (unreviewed entries).

Member: 4-hydroxybenzoate polyprenyltransferase (EC 2.5.1.39). Genes: COQ2 (DL546_001225, A0A420Y7R4)
  an all-trans-polyprenyl diphosphate + 4-hydroxybenzoate = a 4-hydroxy-3-(all-trans-polyprenyl)benzoate + diphosphate [RHEA:44504]
